serotonin and melatonin biosynthesis

Organism: Zea mays P39
Source: MaizeGDB_E2P2_P39 E2P2 pathway table (computationally predicted pathway/genome database)

Identifier: PWY-6030
Pathway class: Hormone, Neurotransmitter, and Signaling Molecule Biosynthesis
Evidence in the reference record: computational

Summary (from the reference record of this pathway):
Background Serotonin and melatonin are both derived from the amino acid L-tryptophan. Serotonin is a monoamine neurotransmitter found in the CNS and gut. In the CNS, it is causally involved in the regulation of mood, sleep, appetite, memory and learning [PMID 16615082]. Modulation of serotonin at synapses is the modus operandi of several classes of antidepressants. Serotonin in the periphery is expressed in the enterochromaffin cells of the gastrointestinal tract and regulates gut motility. Released from the enterochromaffin cells, it is taken up by platelets and plays a role in primary homeostasis and cell mediated immune responses [PMID 19630576]. Circulating serotonin derived from peripheral tissues is primarily metabolized in the liver to 5-hydroxyindole acetate, which is excreted in the urine, see serotonin degradation. Melatonin is a hormone regulating a number of different physiological functions including sleep induction, circadian rhythm, oxidative stress and immune response [PMID 9674691]. It is synthesized nocturnally in the pineal gland [PMID 20478436]. About this Pathway The biosynthesis of serotonin and melatonin utilize some common reactions starting from L-tryptophan. Tryptophan hydroxylase catalyzes the rate-limiting step of serotonin biosynthesis, the oxidation of L-tryptophan to 5-hydroxy-L-tryptophan [PMID 12379098]. The reaction, which occurs in the presence of molecular oxygen, requires tetrahydrobiopterin as a cofactor. Aromatic L-amino-acid decarboxylase is a pyridoxal 5-phosphate (PLP)-dependent enzyme that catalyzes the decarboxylation of 5-hydroxy-L-tryptophan to the indoleamine serotonin [PMID 1540578]. Serotonin N-acetyltransferase catalyzes the N-acetylation of serotonin to N-acetylserotonin, the rate-limiting step in melatonin synthesis. It is this enzyme which controls the circadian rhythm of melatonin production by the pineal gland. In all vertebrates, enzyme activity is highest at night time and activity decreases very rapidly upon exposure to light [PMID 9238858]. Rhythms in the mammalian pineal gland are set by afferent information derived from the endogenous clock in the hypothalamic suprachiasmatic nucleus (SCN). Acetylserotonin O-methyltransferase is the last enzyme of the melatonin biosynthesis pathway, catalyzing the transfer of a methyl group from S-adenosyl-L-methionine onto N-acetyl-serotonin, to produce melatonin. Melatonin levels are under strong genetic influence and have heterogeneous expression among individuals [PMID 21517957]. Abnormal melatonin synthesis has been reported as a risk factor for a variety of medical conditions, such as diabetes and psychiatric disorders [PMID 18516223].

Steps:
1. (6R)-L-erythro-5,6,7,8-tetrahydrobiopterin + L-tryptophan + dioxygen => 5-hydroxy-L-tryptophan + 4a-hydroxy-L-erythro-5,6,7,8-tetrahydrobiopterin (EC 1.14.16.4; TRYPTOPHAN-5-MONOOXYGENASE-RXN)
   no enzyme is linked to this step in the database
2. 5-hydroxy-L-tryptophan + H+ => serotonin + CO2 (EC 4.1.1.28; RXN3DJ-170)
   enzyme: aromatic-L-amino-acid decarboxylase, encoded by Zm00040ab176910, Zm00040ab184500, Zm00040ab443660, Zm00040ab443670
3. acetyl-CoA + serotonin => H+ + coenzyme A + N-acetyl-serotonin (EC 2.3.1.87; RXN3DJ-35528)
   enzyme: aralkylamine N-acetyltransferase, encoded by Zm00040ab277270, Zm00040ab302740, Zm00040ab309680
4. S-adenosyl-L-methionine + N-acetyl-serotonin => H+ + S-adenosyl-L-homocysteine + melatonin (EC 2.1.1.4; ACETYLSEROTONIN-O-METHYLTRANSFERASE-RXN)
   enzyme: acetylserotonin O-methyltransferase, encoded by Zm00040ab042770, Zm00040ab430620

Genes (9): Zm00040ab176910, Zm00040ab184500, Zm00040ab443660, Zm00040ab443670, Zm00040ab277270, Zm00040ab302740, Zm00040ab309680, Zm00040ab042770, Zm00040ab430620
